A KEGG organism pathway
Organism: Sturnira hondurensis (Eukaryotes > Animals > Mammals > Chiroptera)
Projected from a reference pathway through KEGG orthologs, so not all of it need apply to this organism.

## Interactions and regulation (reference wiring, genes placed by orthology)
* Key: -> activation, -| inhibition, => induced expression, =| repressed expression, --- binding, -+- dissociation, ..> indirect effect, -/- lost interaction, ... state change.
* CRH -> CRHR1/CRHR2
* CRHR1/CRHR2 -> 118996538 [GNAS]/118996540 [GNAS]
* 118996538 [GNAS]/118996540 [GNAS] -> ADCY1 group (ADCY1, ADCY2, ADCY3, ADCY4, ADCY5, ADCY6, ADCY7, ADCY8, ADCY9)
* ADCY1 group -> 3',5'-Cyclic AMP
* 3',5'-Cyclic AMP -> PRKACA/PRKACB
* PRKACA/PRKACB -> CACNA1C group (CACNA1C, CACNA1D, CACNA1F, CACNA1S)
* PRKACA/PRKACB -> RAP1A/RAP1B; CREB1 group (CREB1, ATF2, ATF4, CREB3L1, CREB3, CREB3L3, CREB3L2, CREB3L4, CREB5, ATF6B) (phosphorylation)
* RAP1A/RAP1B -> BRAF
* BRAF -> MAP2K1/MAP2K2 (phosphorylation)
* MAP2K1/MAP2K2 -> MAPK3/MAPK1 (phosphorylation)
* MAPK3/MAPK1 -> NR4A1 (phosphorylation)
* NR4A1 => POMC
* CREB1 group => POMC
* the complex of MEN1 + ASH2L group (ASH2L, RBBP5, WDR5, WDR5B, KMT2A, KMT2D, 118978397 [ASH2]) => CDKN2C; CDKN2B; CDKN2A; CDKN1B
* CDKN2A -| the complex of CCND1 + CDK4/CDK6
* the complex of CCND1 + CDK4/CDK6 phosphorylates RB1
* RB1 -/- E2F1/E2F2/E2F3
* CDKN2B -| the complex of CCND1 + CDK4/CDK6
* CDKN2C -| the complex of CCND1 + CDK4/CDK6
* CDKN1B -| the complex of CDK2 + CCNE2/CCNE1
* the complex of CDK2 + CCNE2/CCNE1 phosphorylates RB1
* RASD1 -/- GNAI2/GNAI3/GNAI1
* GNAI2/GNAI3/GNAI1 -| ADCY1 group
* Calcium cation -> CAMK2D group (CAMK2D, CAMK2B, CAMK2A, CAMK2G)
* CAMK2D group -> RAP1A/RAP1B
* 2,3,7,8-Tetrachlorodibenzodioxin --- the complex of AHR + AIPL1/AIP
* AHR => CDKN1B
* CDKN1A -| the complex of CDK2 + CCNE2/CCNE1
* USP8 -> EGFR
* EGFR -> MAPK3/MAPK1 (indirect effect)
* POMC -> MRAP
* AGT -> AGTR1
* AGTR1 -> GNAQ/GNA11
* GNAQ/GNA11 -> PLCB4 group (PLCB4, PLCB1, PLCB3, PLCB2)
* PLCB4 group -> D-myo-Inositol 1,4,5-trisphosphate
* D-myo-Inositol 1,4,5-trisphosphate -> ITPR1/ITPR2/ITPR3
* PRKACA/PRKACB -| KCNK2
* PRKACA/PRKACB -> NR5A1; NR4A1; PBX1; CREB1 group
* NR5A1 => 118988945 [CYP11B1]; CYP17A1; STAR; NCEH1
* CREB1 group => STAR; 118988945 [CYP11B1]; CYP17A1; NCEH1
* PBX1 => 118988945 [CYP11B1]; CYP17A1; STAR; NCEH1
* NR4A1 => 118988945 [CYP11B1]; CYP17A1; STAR; NCEH1
* Calcium cation -| KCNK2
* WNT2B group (WNT2B, WNT2, WNT3A, WNT3, WNT4, WNT5A, WNT5B, WNT6, WNT7A, WNT7B, WNT8A, WNT8B, WNT9A, WNT9B, WNT10A, WNT10B, WNT11, WNT16, WNT1) -> FZD7 group (FZD7, FZD1, FZD2, FZD3, FZD4, FZD8, FZD5, FZD6, FZD10, FZD9)
* FZD7 group -> DVL3/DVL2/DVL1
* DVL3/DVL2/DVL1 -| GSK3B
* GSK3B -| the complex of APC/APC2 + AXIN1/AXIN2 + CTNNB1 (phosphorylation)
* the complex of APC/APC2 + AXIN1/AXIN2 + CTNNB1 -> TCF7 group (TCF7, TCF7L1, TCF7L2, LEF1, 118989528 [TCF7L1])

## Genes
* HSD3B2 (118981952): 3beta-hydroxy-Delta5-steroid dehydrogenase / steroid Delta-isomerase [K00070; EC 1.1.1.145, 5.3.3.1]
* WNT2B (118981958): protein Wnt-2b isoform X1 [K00182]
* WNT2 (118999582): protein Wnt-2 [K00182]
* WNT3A (118982918): protein Wnt-3a [K00312]
* WNT3 (119003572): proto-oncogene Wnt-3 [K00312]
* WNT4 (118977789): protein Wnt-4 [K00408]
* WNT5A (118983356): protein Wnt-5a isoform X1 [K00444]
* WNT5B (118999993): protein Wnt-5b [K00444]
* WNT6 (118975399): protein Wnt-6 [K00445]
* 118988945: steroid 11beta-monooxygenase [K00497; EC 1.14.15.4]
* CYP11A1 (118987828): cholesterol monooxygenase (side-chain-cleaving) [K00498; EC 1.14.15.6]
* CYP17A1 (118999460): steroid 17alpha-monooxygenase / 17alpha-hydroxyprogesterone deacetylase [K00512; EC 1.14.14.19, 1.14.14.32]
* CYP21A2 (118979545): steroid 21-monooxygenase [K00513; EC 1.14.14.16]
* WNT7A (118980903): protein Wnt-7a [K00572]
* WNT7B (118989373): protein Wnt-7b isoform X1 [K00572]
* WNT8A (118998773): protein Wnt-8a isoform X1 [K00714]
* WNT8B (118999514): protein Wnt-8b [K00714]
* WNT9A (118982917): protein Wnt-9a isoform X1 [K01064]
* WNT9B (119003661): protein Wnt-9b [K01064]
* WNT10A (118975384): protein Wnt-10a [K01357]
* WNT10B (118976497): protein Wnt-10b [K01357]
* WNT11 (118981616): protein Wnt-11 [K01384]
* WNT16 (118994004): protein Wnt-16 [K01558]
* FH (119003173): fumarate hydratase, mitochondrial isoform X1 [K01679; EC 4.2.1.2]
* APC (118977277): adenomatous polyposis coli protein isoform X1 [K02085]
* APC2 (118984418): adenomatous polyposis coli protein 2 isoform X1 [K02085]
* CDK4 (118975891): cyclin-dependent kinase 4 [K02089; EC 2.7.11.22]
* CDK6 (119000945): cyclin-dependent kinase 6 [K02091; EC 2.7.11.22]
* CTNNB1 (118976240): catenin beta-1 [K02105]
* AXIN1 (118978824): axin-1 isoform X1 [K02157]
* CDK2 (118975970): cyclin-dependent kinase 2 isoform X1 [K02206; EC 2.7.11.22]
* FZD2 (119001926): frizzled-2 [K02235]
* FZD3 (118984344): frizzled-3 [K02329]
* DVL3 (118974282): segment polarity protein dishevelled homolog DVL-3 isoform X1 [K02353]
* DVL2 (118974684): segment polarity protein dishevelled homolog DVL-2 isoform X1 [K02353]
* DVL1 (118998196): segment polarity protein dishevelled homolog DVL-1 isoform X1 [K02353]
* FZD4 (118984749): frizzled-4 isoform X1 [K02354]
* FZD8 (118981065): frizzled-8 [K02375]
* FZD5 (118985177): frizzled-5 [K02375]
* FZD6 (118988582): frizzled-6 isoform X1 [K02376]
* FZD7 (118985227): frizzled-7 [K02432]
* FZD1 (119000959): frizzled-1 [K02432]
* TCF7 (118990084): transcription factor 7 isoform X1 [K02620]
* FZD10 (118990997): frizzled-10 [K02842]
* FZD9 (118992806): frizzled-9 [K02842]
* GSK3B (118986594): glycogen synthase kinase-3 beta isoform X1 [K03083; EC 2.7.11.26]
* WNT1 (118976390): proto-oncogene Wnt-1 [K03209]
* AGTR1 (118997940): type-1 angiotensin II receptor [K04166]
* PRKACA (118984085): cAMP-dependent protein kinase catalytic subunit alpha [K04345; EC 2.7.11.11]
* PRKACB (118997372): cAMP-dependent protein kinase catalytic subunit beta isoform X1 [K04345; EC 2.7.11.11]
* RAP1A (118982036): ras-related protein Rap-1A [K04353]
* EGFR (118983507): epidermal growth factor receptor isoform X1 [K04361; EC 2.7.10.1]
* BRAF (118989073): serine/threonine-protein kinase B-raf isoform X1 [K04365; EC 2.7.11.1]
* MAP2K1 (118992336): dual specificity mitogen-activated protein kinase kinase 1 [K04368; EC 2.7.12.2]
* MAP2K2 (118984505): dual specificity mitogen-activated protein kinase kinase 2 isoform X1 [K04369; EC 2.7.12.2]
* MAPK3 (119000423): mitogen-activated protein kinase 3 [K04371; EC 2.7.11.24]
* MAPK1 (119001903): mitogen-activated protein kinase 1 [K04371; EC 2.7.11.24]
* ATF4 (119002317): cyclic AMP-dependent transcription factor ATF-4 [K04374]
* AXIN2 (119003507): axin-2 isoform X1 [K04385]
* ATF2 (118985682): cyclic AMP-dependent transcription factor ATF-2 isoform X1 [K04450]
* NR4A1 (118976446): nuclear receptor subfamily 4 group A member 1 [K04465]
* TCF7L1 (118982463): transcription factor 7-like 1 isoform X1 [K04490]
* 118989528: LOW QUALITY PROTEIN: transcription factor 7-like 1 [K04490]
* TCF7L2 (118999410): transcription factor 7-like 2 isoform X1 [K04491]
* LEF1 (118977082): lymphoid enhancer-binding factor 1 isoform X1 [K04492]
* CCND1 (118998396): G1/S-specific cyclin-D1 [K04503]
* CAMK2D (118980016): calcium/calmodulin-dependent protein kinase type II subunit delta isoform X1 [K04515; EC 2.7.11.17]
* CAMK2B (118983461): calcium/calmodulin-dependent protein kinase type II subunit beta isoform X1 [K04515; EC 2.7.11.17]
* CAMK2A (118986155): calcium/calmodulin-dependent protein kinase type II subunit alpha isoform X1 [K04515; EC 2.7.11.17]
* CAMK2G (118993496): calcium/calmodulin-dependent protein kinase type II subunit gamma isoform X1 [K04515; EC 2.7.11.17]
* CRHR1 (119003697): corticotropin releasing hormone receptor 1 [K04578]
* CRHR2 (118983559): corticotropin releasing hormone receptor 2 [K04579]
* GNAI2 (118989455): guanine nucleotide-binding protein G(i) subunit alpha-2 [K04630]
* GNAI3 (118990034): guanine nucleotide-binding protein G(i) subunit alpha [K04630]
* GNAI1 (119000994): guanine nucleotide-binding protein G(i) subunit alpha-1 [K04630]
* 118996538: guanine nucleotide-binding protein G(s) subunit alpha-like isoform X1 [K04632]
* 118996540: neuroendocrine secretory protein 55-like [K04632]
* GNAQ (118976055): guanine nucleotide-binding protein G(q) subunit alpha [K04634]
* GNA11 (118984473): guanine nucleotide-binding protein subunit alpha-11 [K04635]
* CDKN2B (118984060): cyclin-dependent kinase 4 inhibitor B [K04685]
* CACNA1C (118999983): voltage-dependent L-type calcium channel subunit alpha-1C isoform X1 [K04850]
* CACNA1D (118983345): voltage-dependent L-type calcium channel subunit alpha-1D isoform X1 [K04851]
* CACNA1F (118998346): voltage-dependent L-type calcium channel subunit alpha-1F [K04853]
* CACNA1G (118994238): voltage-dependent calcium channel T type alpha-1G [K04854]
* CACNA1H (118978813): voltage-dependent calcium channel T type alpha-1H [K04855]
* CACNA1I (119002331): voltage-dependent calcium channel T type alpha-1I [K04856]
* CACNA1S (119003902): voltage-dependent L-type calcium channel subunit alpha-1S isoform X1 [K04857]
* KCNA4 (118983128): potassium voltage-gated channel Shaker-related subfamily A member 4 [K04877]
* KCNK2 (118979161): potassium channel subfamily K member 2 [K04913]
* KCNK3 (119001362): potassium channel subfamily K member 3 [K04914]
* ITPR1 (118989408): inositol 1,4,5-trisphosphate receptor type 1 isoform X1 [K04958]
* ITPR2 (118978442): inositol 1,4,5-trisphosphate receptor type 2 isoform X1 [K04959]
* ITPR3 (118991502): inositol 1,4,5-trisphosphate receptor type 3 [K04960]
* POMC (119001436): pro-opiomelanocortin [K05228]
* CRH (118995287): corticoliberin [K05256]
* PLCB4 (118990867): 1-phosphatidylinositol 4,5-bisphosphate phosphodiesterase beta-4 isoform X1 [K05858; EC 3.1.4.11]
* PLCB1 (118990869): 1-phosphatidylinositol 4,5-bisphosphate phosphodiesterase beta-1 isoform X1 [K05858; EC 3.1.4.11]
* PLCB3 (118991671): 1-phosphatidylinositol 4,5-bisphosphate phosphodiesterase beta-3 [K05858; EC 3.1.4.11]
* PLCB2 (118993594): 1-phosphatidylinositol 4,5-bisphosphate phosphodiesterase beta-2 [K05858; EC 3.1.4.11]
* CREB1 (118985184): cyclic AMP-responsive element-binding protein 1 isoform X1 [K05870]
* RB1 (118983966): retinoblastoma-associated protein isoform X1 [K06618]
* E2F3 (118981164): transcription factor E2F3 isoform X1 [K06620]
* CDKN2A (118984061): cyclin-dependent kinase inhibitor 2A isoform X1 [K06621]
* CDKN2C (118985009): cyclin-dependent kinase 4 inhibitor C [K06622]
* CDKN1B (118978371): cyclin-dependent kinase inhibitor 1B [K06624]
* CDKN1A (118998962): cyclin-dependent kinase inhibitor 1 [K06625]
* CCNE2 (118995572): G1/S-specific cyclin-E2 isoform X1 [K06626]
* CCNE1 (119001171): G1/S-specific cyclin-E1 [K06626]
* RAP1B (118989371): ras-related protein Rap-1b [K07836]
* RASD1 (119002724): RAS, dexamethasone-induced Ras-related protein 1 [K07843]
* ADCY1 (118983483): adenylate cyclase type 1 isoform X1 [K08041; EC 4.6.1.1]
* ADCY2 (118998674): adenylate cyclase type 2 isoform X1 [K08042; EC 4.6.1.1]
* ADCY3 (119001392): adenylate cyclase type 3 isoform X1 [K08043; EC 4.6.1.1]
* ADCY4 (118980863): adenylate cyclase type 4 isoform X1 [K08044; EC 4.6.1.1]
* ADCY5 (118990736): adenylate cyclase type 5 isoform X1 [K08045; EC 4.6.1.1]
* ADCY6 (118976509): adenylate cyclase type 6 [K08046; EC 4.6.1.1]
* ADCY7 (119001137): adenylate cyclase type 7 isoform X1 [K08047; EC 4.6.1.1]
* ADCY8 (118988683): adenylate cyclase type 8 isoform X1 [K08048; EC 4.6.1.1]
* ADCY9 (118975805): adenylate cyclase type 9 [K08049; EC 4.6.1.1]
* NR5A1 (118980249): steroidogenic factor 1 [K08560]
* CREB5 (118983579): cyclic AMP-responsive element-binding protein 5 [K09047]
* CREB3L1 (118974492): cyclic AMP-responsive element-binding protein 3-like protein 1 isoform X1 [K09048]
* CREB3 (118979891): cyclic AMP-responsive element-binding protein 3 isoform X1 [K09048]
* CREB3L3 (118984506): cyclic AMP-responsive element-binding protein 3-like protein 3 isoform X1 [K09048]
* CREB3L2 (118989103): cyclic AMP-responsive element-binding protein 3-like protein 2 [K09048]
* CREB3L4 (118990202): cyclic AMP-responsive element-binding protein 3-like protein 4 [K09048]
* ATF6B (118991453): cyclic AMP-dependent transcription factor ATF-6 beta isoform X1 [K09049]
* AHR (118993769): aryl hydrocarbon receptor [K09093]
* KMT2A (118994753): histone-lysine N-methyltransferase 2A isoform X1 [K09186; EC 2.1.1.354]
* KMT2D (118976513): histone-lysine N-methyltransferase 2D isoform X1 [K09187; EC 2.1.1.354]
* PBX1 (118979173): pre-B-cell leukemia transcription factor 1 isoform X1 [K09355]
* E2F2 (118977797): transcription factor E2F2 [K09389]
* AGT (118996691): angiotensinogen [K09821]
* USP8 (118992614): ubiquitin carboxyl-terminal hydrolase 8 isoform X1 [K11839; EC 3.4.19.12]
* PDE11A (118985660): dual 3',5'-cyclic-AMP and -GMP phosphodiesterase 11A [K13298; EC 3.1.4.17, 3.1.4.35]
* SCARB1 (118991006): scavenger receptor class B member 1 isoform X1 [K13885]
* NCEH1 (118987391): neutral cholesterol ester hydrolase 1 [K14349; EC 3.1.1.-]
* RBBP5 (119001644): retinoblastoma-binding protein 5 isoform X1 [K14961]
* WDR5 (118980119): WD repeat-containing protein 5 [K14963]
* WDR5B (118990749): WD repeat-containing protein 5B [K14963]
* 118978397: LOW QUALITY PROTEIN: set1/Ash2 histone methyltransferase complex subunit ASH2-like [K14964]
* ASH2L (118993170): set1/Ash2 histone methyltransferase complex subunit ASH2 isoform X1 [K14964]
* MEN1 (118991691): menin isoform X1 [K14970]
* ORAI1 (118991071): calcium release-activated calcium channel protein 1 [K16056]
* STAR (118993171): steroidogenic acute regulatory protein, mitochondrial [K16931]
* E2F1 (118985966): transcription factor E2F1 [K17454]
* AIPL1 (118975593): AH receptor-interacting protein [K17767]
* AIP (118991823): AH receptor-interacting protein [K17767]
* PDE8B (118977226): high affinity cAMP-specific and IBMX-insensitive 3',5'-cyclic phosphodiesterase 8B isoform X1 [K18437; EC 3.1.4.53]
* PDE8A (118991927): high affinity cAMP-specific and IBMX-insensitive 3',5'-cyclic phosphodiesterase 8A isoform X1 [K18437; EC 3.1.4.53]
* MRAP (118983239): melanocortin-2 receptor accessory protein [K22398]
* ARMC5 (119001745): armadillo repeat-containing protein 5 [K22499]

The pathway described above: Cushing syndrome - Sturnira hondurensis
KEGG pathway shon04934
Class: Human Diseases > Endocrine and metabolic disease
